A KEGG organism pathway
Organism: Lacticaseibacillus rhamnosus GG (Prokaryotes > Bacteria > Bacilli > Lacticaseibacillus)
The steps and any description are KEGG's general ones. This genome's genes are matched to them by orthology.

Reactions
(Indol-3-yl)acetamide => Indole-3-acetate. (Indol-3-yl)acetamide + H2O <=> Indole-3-acetate + Ammonia (R03096, EC 3.5.1.4). Catalysed by amidase: LRHM_2203.
2-Oxoadipate => Glutaryl-CoA. 2-Oxoadipate + CoA + NAD+ <=> Glutaryl-CoA + CO2 + NADH + H+ (R01933, EC 1.2.1.-). Catalysed by dihydrolipoyl dehydrogenase: LRHM_1269.
Acetoacetyl-CoA => Acetyl-CoA. 2 Acetyl-CoA <=> CoA + Acetoacetyl-CoA (R00238, EC 2.3.1.9). Catalysed by acetyl-CoA C-acetyltransferase: LRHM_1773.

Name of this pathway: Tryptophan metabolism - Lacticaseibacillus rhamnosus GG
KEGG pathway lrg00380
Class: Metabolism > Amino acid metabolism
